(R)-pantothenate biosynthesis in Halomonas stenophila

Class: Cofactor biosynthesis. Proteins placed by automatic annotation (unreviewed entries).

Sub-pathway: (R)-pantoate from 3-methyl-2-oxobutanoate
Step 1 of 2: 3-methyl-2-oxobutanoate hydroxymethyltransferase (EC 2.1.2.11). Genes: panB (FHR97_003962, A0A7W5HMZ6)
  (6R)-5,10-methylene-5,6,7,8-tetrahydrofolate + 3-methyl-2-oxobutanoate + H2O = 2-dehydropantoate + (6S)-5,6,7,8-tetrahydrofolate [RHEA:11824]
Step 2 of 2: 2-dehydropantoate 2-reductase (EC 1.1.1.169). Genes: FHR97_002523 (A0A7W5EUJ3), FHR97_003705 (A0A7W5HMG5)
  (R)-pantoate + NADP(+) = 2-dehydropantoate + NADPH + H(+) [RHEA:16233]

Sub-pathway: (R)-pantothenate from (R)-pantoate and beta-alanine
Step 1 of 1: pantoate--beta-alanine ligase (AMP-forming) (EC 6.3.2.1). Genes: panC (FHR97_003961, A0A7W5N382)
  (R)-pantoate + beta-alanine + ATP = (R)-pantothenate + AMP + diphosphate + H(+) [RHEA:10912]
